Gut microbiome atlas model msp_0319: Valine, leucine and isoleucine biosynthesis
Organism: unclassified Clostridiales 5 (metagenomic species pangenome msp_0319)
11 reactions.
The model file names no subsystems; reactions are grouped by the subsystem or pathway that their identifiers have in BiGG, VMH, KEGG or MetaCyc, so a group may be only a fragment of its pathway.

reaction | equation | compartment | EC | gene rule | PMID
rxn00902: 3-Carboxy-3-hydroxy-4-methylpentanoate 3-methyl-2-oxobutanoate-lyase | H2O + Acetyl-CoA + 3-Methyl-2-oxobutanoate => CoA + H+ + 2-Isopropylmalate | cytosol | 2.3.3.13, 4.1.3.12 | - | -
rxn02789: 2-Isopropylmalate hydro-lyase | 2-Isopropylmalate <=> H2O + 2-Isopropylmaleate | cytosol | 4.2.1.33 | - | -
rxn02811: 3-Isopropylmalate hydro-lyase | 3-Isopropylmalate <=> H2O + 2-Isopropylmaleate | cytosol | 4.2.1.33 | - | -
rxn03068: (R)-2,3-Dihydroxy-3-methylbutanoate:NADP+ oxidoreductase | NADPH + H+ + 2-Oxo-3-hydroxyisovalerate => NADP + 2,3-Dihydroxy-isovalerate | cytosol | 1.1.1.86 | - | -
rxn05109 | H2O + Pyruvate + Acetyl-CoA => CoA + H+ + D-Citramalate | cytosol | 2.3.3.-, 2.3.1.182 | - | -
rxn02749: (R)-2-Methylmalate hydro-lyase | D-Citramalate <=> H2O + Citraconate | cytosol | 4.2.1.35 | - | -
rxn02751 | H2O + Citraconate <=> D-erythro-3-Methylmalate | cytosol | - | - | -
rxn08043: 2-aceto-2-hydroxybutanoate synthase | Pyruvate + H+ + 2-Oxobutyrate => CO2 + 2-Aceto-2-hydroxybutanoate | cytosol | 4.1.3.18 | - | -
rxn03436: (S)-2-Aceto-2-hydroxybutanoate:NADP+ oxidoreductase (isomerizing) | 2-Aceto-2-hydroxybutanoate <=> (R)-3-Hydroxy-3-methyl-2-oxopentanoate | cytosol | 1.1.1.86, 5.4.99.3 | - | -
rxn03435: (R)-2,3-Dihydroxy-3-methylpentanoate:NADP+ oxidoreductase | NADPH + H+ + (R)-3-Hydroxy-3-methyl-2-oxopentanoate => NADP + 2,3-Dihydroxy-3-methylvalerate | cytosol | 1.1.1.86 | - | -
rxn03437: (R)-2,3-Dihydroxy-3-methylpentanoate hydro-lyase | 2,3-Dihydroxy-3-methylvalerate => H2O + 3MOP | cytosol | 4.2.1.9 | - | -